# Drug metabolism - other enzymes - Salipiger bruguierae H15
KEGG pathway sbru00983
Organism: Salipiger bruguierae H15
Genes are placed on KEGG's reference pathway by orthology. The organism may not use every step.
Only part of this genome's gene assignments is listed here.
Class: Metabolism > Xenobiotics biodegradation and metabolism

[Reactions]
  6-Methylmercaptopurine => 6-Methylthiopurine 5'-monophosphate ribonucleotide. 6-Methylmercaptopurine + 5-Phospho-alpha-D-ribose 1-diphosphate <=> 6-Methylthiopurine 5'-monophosphate ribonucleotide + Diphosphate (R08238, EC 2.4.2.8). Catalysed by hypoxanthine phosphoribosyltransferase: hpt (PVT71_14235).
  Mercaptopurine (INN) => 6-Thioinosine-5'-monophosphate. 6-Mercaptopurine + 5-Phospho-alpha-D-ribose 1-diphosphate <=> 6-Thioinosine-5'-monophosphate + Diphosphate (R08237, EC 2.4.2.8). Catalysed by hypoxanthine phosphoribosyltransferase: hpt.
  6-Thioxanthine 5'-monophosphate => 6-Thioguanosine monophosphate. 6-Thioxanthine 5'-monophosphate + ATP + L-Glutamine + H2O <=> 6-Thioguanosine monophosphate + AMP + Diphosphate + L-Glutamate (R08244, EC 6.3.5.2). Catalysed by GMP synthase (glutamine-hydrolysing): guaA (PVT71_00420).
  Tioguanine (INN) => 6-Thioguanosine monophosphate. Thioguanine + 5-Phospho-alpha-D-ribose 1-diphosphate <=> 6-Thioguanosine monophosphate + Diphosphate (R08245, EC 2.4.2.8). Catalysed by hypoxanthine phosphoribosyltransferase: hpt.
